Protoporphyrin-IX biosynthesis in Ohtaekwangia koreensis

Class: Porphyrin-containing compound metabolism. Proteins placed by automatic annotation (unreviewed entries).

Sub-pathway: 5-aminolevulinate from L-glutamyl-tRNA(Glu)
Step 1 of 2: glutamyl-tRNA reductase (EC 1.2.1.70). Genes: hemA (SAMN05660236_2557, A0A1T5KSM7), hemA (SAMN05660236_5657, A0A1T5MLA1)
  (S)-4-amino-5-oxopentanoate + tRNA(Glu) + NADP(+) = L-glutamyl-tRNA(Glu) + NADPH + H(+) [RHEA:12344]
Step 2 of 2: glutamate-1-semialdehyde 2,1-aminomutase (EC 5.4.3.8). Genes: hemL (SAMN05660236_0902, A0A1T5J9Z8)
  (S)-4-amino-5-oxopentanoate = 5-aminolevulinate [RHEA:14265]

Sub-pathway: coproporphyrinogen-III from 5-aminolevulinate
Step 1 of 4: porphobilinogen synthase (EC 4.2.1.24). Genes: SAMN05660236_2982 (A0A1T5LEG0)
  2 5-aminolevulinate = porphobilinogen + 2 H2O + H(+) [RHEA:24064]
Step 4 of 4: uroporphyrinogen decarboxylase (EC 4.1.1.37). Genes: hemE (SAMN05660236_2889, A0A1T5LCZ0)
  uroporphyrinogen III + 4 H(+) = coproporphyrinogen III + 4 CO2 [RHEA:19865]

Sub-pathway: protoporphyrinogen-IX from coproporphyrinogen-III (AdoMet route)
Step 1 of 1: coproporphyrinogen dehydrogenase (EC 1.3.98.3). Genes: SAMN05660236_0499 (A0A1T5IX92)
  coproporphyrinogen III + 2 S-adenosyl-L-methionine = protoporphyrinogen IX + 2 5'-deoxyadenosine + 2 L-methionine + 2 CO2 [RHEA:15425]

Sub-pathway: protoporphyrin-IX from protoporphyrinogen-IX
Step 1 of 1. Genes: SAMN05660236_3792 (A0A1T5LS10)
  protoporphyrinogen IX + 3 A = protoporphyrin IX + 3 AH2 [RHEA:62000]
